Organism: Jacana jacana. Proteins placed by automatic annotation (unreviewed entries).

Member: alkylglycerone-phosphate synthase (EC 2.5.1.26). Genes: Agps_1 (JACJAC_R01031, A0A7L2YUP5), Agps_0 (JACJAC_R01030, A0A7L2YXK6)
  a long chain fatty alcohol + a 1-acylglycerone 3-phosphate = a 1-O-alkylglycerone 3-phosphate + a long-chain fatty acid + H(+) [RHEA:36171]

Pathway: ether lipid biosynthesis (glycerolipid metabolism) in Jacana jacana.
